Isopentenyl diphosphate biosynthesis via DXP pathway in Polaromonas vacuolata

Class: Isoprenoid biosynthesis. Proteins placed by automatic annotation (unreviewed entries).

Sub-pathway: isopentenyl diphosphate from 1-deoxy-D-xylulose 5-phosphate
Step 1 of 6: 1-deoxy-D-xylulose-5-phosphate reductoisomerase (EC 1.1.1.267). Genes: dxr (HC248_02208, A0A6H2HAV5)
  2-C-methyl-D-erythritol 4-phosphate + NADP(+) = 1-deoxy-D-xylulose 5-phosphate + NADPH + H(+) [RHEA:13717]
Step 2 of 6: 2-C-methyl-D-erythritol 4-phosphate cytidylyltransferase (EC 2.7.7.60). Genes: ispD (HC248_01327, A0A6H2H8C3)
  2-C-methyl-D-erythritol 4-phosphate + CTP + H(+) = 4-CDP-2-C-methyl-D-erythritol + diphosphate [RHEA:13429]
Step 3 of 6: 4-(cytidine 5'-diphospho)-2-C-methyl-D-erythritol kinase (EC 2.7.1.148). Genes: ispE (HC248_02723, A0A6H2HCB0)
  4-CDP-2-C-methyl-D-erythritol + ATP = 4-CDP-2-C-methyl-D-erythritol 2-phosphate + ADP + H(+) [RHEA:18437]
Step 4 of 6: 2-C-methyl-D-erythritol 2,4-cyclodiphosphate synthase (EC 4.6.1.12). Genes: ispF (HC248_01328, A0A6H2H8X5)
  4-CDP-2-C-methyl-D-erythritol 2-phosphate = 2-C-methyl-D-erythritol 2,4-cyclic diphosphate + CMP [RHEA:23864]
Step 5 of 6: (E)-4-hydroxy-3-methylbut-2-enyl-diphosphate synthase (flavodoxin) (EC 1.17.7.3). Genes: ispG (HC248_01268, A0A6H2H8R2)
  (2E)-4-hydroxy-3-methylbut-2-enyl diphosphate + oxidized [flavodoxin] + H2O + 2 H(+) = 2-C-methyl-D-erythritol 2,4-cyclic diphosphate + reduced [flavodoxin] [RHEA:43604]
Step 6 of 6: 4-hydroxy-3-methylbut-2-enyl diphosphate reductase (EC 1.17.7.4). Genes: ispH (HC248_02750, A0A6H2HC20)
  isopentenyl diphosphate + 2 oxidized [2Fe-2S]-[ferredoxin] + H2O = (2E)-4-hydroxy-3-methylbut-2-enyl diphosphate + 2 reduced [2Fe-2S]-[ferredoxin] + 2 H(+) [RHEA:24488]
  dimethylallyl diphosphate + 2 oxidized [2Fe-2S]-[ferredoxin] + H2O = (2E)-4-hydroxy-3-methylbut-2-enyl diphosphate + 2 reduced [2Fe-2S]-[ferredoxin] + 2 H(+) [RHEA:24825]
